Protein biosynthesis > organelle machinery > mitochondrial ribosome > small ribosomal subunit proteome > component mtRPS13 or psRPS13
Micromonas commoda, MapMan bin assignment (PLAZA 5.0)

Identifier: 17.7.1.2.11
Parent bin: Protein biosynthesis > organelle machinery > mitochondrial ribosome > small ribosomal subunit proteome

Genes assigned to this bin (1):
- MCO01G196
